MapMan bin: Lipid metabolism > lipid trafficking > endoplasmic reticulum-plastid lipid transfer > TGD lipid importer complex > permease component TGD1
Species: Erigeron canadensis
Database: MapMan bin assignment (PLAZA 5.0)
Identifier: 5.8.2.2.1
Parent bin: Lipid metabolism > lipid trafficking > endoplasmic reticulum-plastid lipid transfer > TGD lipid importer complex

Genes assigned to this bin (1):
- ECA232G4773
